L-isoleucine biosynthesis in Deinococcus phoenicis

Class: Amino-acid biosynthesis. Proteins placed by automatic annotation (unreviewed entries).

Sub-pathway: 2-oxobutanoate from L-threonine
Step 1 of 1: threonine ammonia-lyase (EC 4.3.1.19). Genes: ilvA (DEIPH_ctg023orf0020, A0A016QRM7)
  L-threonine = 2-oxobutanoate + NH4(+) [RHEA:22108]

Sub-pathway: L-isoleucine from 2-oxobutanoate
Step 1 of 4: acetolactate synthase (EC 2.2.1.6). Genes: DEIPH_ctg040orf0064 (A0A016QN52), DEIPH_ctg040orf0066 (A0A016QP08)
  2 pyruvate + H(+) = (2S)-2-acetolactate + CO2 [RHEA:25249]
Step 2 of 4: ketol-acid reductoisomerase (NADP(+)) (EC 1.1.1.86); ketol-acid reductoisomerase [NAD(P)(+)] (EC 1.1.1.383). Genes: ilvC (DEIPH_ctg040orf0067, A0A016QMY4)
  (2R)-2,3-dihydroxy-3-methylbutanoate + NADP(+) = (2S)-2-acetolactate + NADPH + H(+) [RHEA:22068]
  (2R,3R)-2,3-dihydroxy-3-methylpentanoate + NADP(+) = (S)-2-ethyl-2-hydroxy-3-oxobutanoate + NADPH + H(+) [RHEA:13493]
Step 3 of 4: dihydroxy-acid dehydratase (EC 4.2.1.9). Genes: ilvD (DEIPH_ctg001orf0051, A0A016QUR6)
  (2R)-2,3-dihydroxy-3-methylbutanoate = 3-methyl-2-oxobutanoate + H2O [RHEA:24809]
  (2R,3R)-2,3-dihydroxy-3-methylpentanoate = (S)-3-methyl-2-oxopentanoate + H2O [RHEA:27694]
Step 4 of 4: branched-chain-amino-acid transaminase (EC 2.6.1.42). Genes: DEIPH_ctg020orf0003 (A0A016QR37)
  L-leucine + 2-oxoglutarate = 4-methyl-2-oxopentanoate + L-glutamate [RHEA:18321]
  L-isoleucine + 2-oxoglutarate = (S)-3-methyl-2-oxopentanoate + L-glutamate [RHEA:24801]
  L-valine + 2-oxoglutarate = 3-methyl-2-oxobutanoate + L-glutamate [RHEA:24813]
